Organism: Prasinoderma coloniale
Source: MapMan bin assignment (PLAZA 5.0)

Genes assigned to this bin (1):
- PRCOL_00002371

MapMan bin: Lipid metabolism > glycerolipid biosynthesis > triacylglycerol > acyl-CoA:diacylglycerol acyltransferase activities > acyl-CoA:diacylglycerol acyltransferase (DGAT1)
Identifier: 5.2.3.1.1
Parent bin: Lipid metabolism > glycerolipid biosynthesis > triacylglycerol > acyl-CoA:diacylglycerol acyltransferase activities
